Organism: Bactrocera dorsalis. Proteins placed by automatic annotation (unreviewed entries).

Member: molybdopterin molybdotransferase (EC 2.10.1.1); molybdopterin adenylyltransferase (EC 2.7.7.75). Genes: LOC105231958 (A0A6I9VJ05)
  adenylyl-molybdopterin + molybdate = Mo-molybdopterin + AMP + H(+) [RHEA:35047]
  molybdopterin + ATP + H(+) = adenylyl-molybdopterin + diphosphate [RHEA:31331]
Member: cyclic pyranopterin monophosphate synthase (EC 4.6.1.17); GTP 3',8-cyclase (EC 4.1.99.22). Genes: LOC105229079 (A0A6I9VCQ4)
  (8S)-3',8-cyclo-7,8-dihydroguanosine 5'-triphosphate = cyclic pyranopterin phosphate + diphosphate [RHEA:49580]
  GTP + AH2 + S-adenosyl-L-methionine = (8S)-3',8-cyclo-7,8-dihydroguanosine 5'-triphosphate + 5'-deoxyadenosine + L-methionine + A + H(+) [RHEA:49576]

Pathway: molybdopterin biosynthesis (cofactor biosynthesis) in Bactrocera dorsalis.
